Lipopolysaccharide Biosynthesis / Recycling in Butyrivibrio hungatei NK4A153
Subsystem of EMBL GEMs Butyrivibrio hungatei NK4A153, a genome-scale metabolic model of Butyrivibrio hungatei NK4A153. It holds 18 reactions and 2 genes.
The model file names no subsystems; reactions are grouped by the subsystem or pathway that their identifiers have in BiGG, VMH, KEGG or MetaCyc, so a group may be only a fragment of its pathway.

1. 3-deoxy -D-manno-octulosonic -acid 8-phosphate synthase (KDOPS), EC 2.5.1.55
   D-Arabinose 5-phosphate + H2O + Phosphoenolpyruvate => 3-Deoxy-D-manno-octulosonate 8-phosphate + Phosphate  (cytosol)

2. 3-deoxy-manno-octulosonate-8-phosphatase (KDOPP), EC 3.1.3.45
   H2O + 3-Deoxy-D-manno-octulosonate 8-phosphate => 3-Deoxy-D-manno-2-octulosonate + Phosphate  (cytosol)

3. Galactosyltransferase LPS O antigen biosynthesis (OGLT)
   Undecaprenyl phosphate + UDPgalactose => UMP + Undecaprenyl-diphosphate-galactose  (cytosol)

4. Rhamnosyl transferase LPS O antigen biosynthesis (ORLT)
   DTDP-L-rhamnose + Undecaprenyl-diphosphate-galactose => DTDP + H+ + Undecaprenyl-diphosphate-galactose-rhamnose  (cytosol)

5. Mannosyl transferase LPS O antigen biosynthesis (OMLT)
   GDP-D-mannose + Undecaprenyl-diphosphate-galactose-rhamnose => GDP + H+ + Undecaprenyl-diphosphate-galactose-rhamnose-mannose  (cytosol)

6. Abequosyl transferase LPS O antigen biosynthesis (OALT)
   Undecaprenyl-diphosphate-galactose-rhamnose-mannose + CDP-abequose => CDP + H+ + Undecaprenyl diphosphate galactose-rhamnose-mannose-abequose  (cytosol)

7. UDP-N-acetylglucosamine acyltransferase (UAGAAT), EC 2.3.1.129
   (R)-3-Hydroxytetradecanoyl-[acyl-carrier protein] + UDP-N-acetyl-D-glucosamine <=> Acyl carrier protein + UDP-3-O-(3-hydroxytetradecanoyl)-N-acetylglucosamine  (cytosol)

8. UDP-3-O-acetylglucosamine deacetylase (UHGADA), EC 3.5.1.108
   H2O + UDP-3-O-(3-hydroxytetradecanoyl)-N-acetylglucosamine => Acetate + UDP-3-O-(3-hydroxytetradecanoyl)-D-glucosamine  (cytosol)

9. UDP-3-O-(3-hydroxymyristoyl)glucosamine acyltransferase (U23GAAT), EC 2.3.1.191
   (R)-3-Hydroxytetradecanoyl-[acyl-carrier protein] + UDP-3-O-(3-hydroxytetradecanoyl)-D-glucosamine => Acyl carrier protein + H+ + UDP-2,3-bis(3-hydroxytetradecanoyl)glucosamine  (cytosol)

10. Lipid A disaccaride synthase (LPADSS), EC 2.4.1.182
   2,3-Bis(3-hydroxytetradecanoyl)-beta-D-glucosaminyl 1-phosphate + UDP-2,3-bis(3-hydroxytetradecanoyl)glucosamine => H+ + Lipid A Disaccharide + UDP  (cytosol)

11. Tetraacyldisaccharide 4'kinase (TDSK), EC 2.7.1.130
   ATP + Lipid A Disaccharide => ADP + H+ + 2,3,2'3'-Tetrakis(beta-hydroxymyristoyl)-D-glucosaminyl-1,6-beta-D-glucosamine 1,4'-bisphosphate  (cytosol)

12. 3-deoxy-D-manno-octulosonic acid transferase (MOAT), EC 2.4.99.12
   CMP-3-deoxy-D-manno-octulosonate + 2,3,2'3'-Tetrakis(beta-hydroxymyristoyl)-D-glucosaminyl-1,6-beta-D-glucosamine 1,4'-bisphosphate => CMP + H+ + KDO-lipid IV(A)  (cytosol)

13. 3-deoxy-D-manno-octulosonic acid transferase (MOAT2), EC 2.4.99.13
   CMP-3-deoxy-D-manno-octulosonate + KDO-lipid IV(A) => CMP + H+ + KDO(2)-lipid IV(A)  (cytosol)

14. Endotoxin Synthesis (palmitoleoyl ACP) (EDTXS3)
   Cis-hexadec-9-enoyl-[acyl-carrier protein] (n-C16:1) + KDO(2)-lipid IV(A) => Acyl carrier protein + KDO(2)-lipid IV(A) with palmitoleoyl  (cytosol)

15. Endotoxin Synthesis (myristoyl transferase) (EDTXS4)
   KDO(2)-lipid IV(A) with palmitoleoyl + Myristoyl-ACP (n-C14:0ACP) => Acyl carrier protein + Cold adapted KDO(2)-lipid (A)  (cytosol)

16. Lipid (cold) A transport via ABC system (periplasm) (LIPACabcpp)
   ATP [cytosol] + H2O [cytosol] + Cold adapted KDO(2)-lipid (A) [cytosol] => ADP [cytosol] + H+ [cytosol] + Phosphate [cytosol] + Cold adapted KDO(2)-lipid (A) [periplasm]
   Genes: WP_027208302.1 or WP_027209249.1

17. Cold lipid A transport via ABC system (periplasm to extracellular) (CLIPAabctex)
   ATP [cytosol] + H2O [cytosol] + Cold adapted KDO(2)-lipid (A) [periplasm] => ADP [cytosol] + H+ [cytosol] + Phosphate [cytosol] + Cold adapted KDO(2)-lipid (A) [extracellular space]

18. UDP-sugar hydrolase (USHD), EC 3.6.1.54
   H2O + UDP-2,3-bis(3-hydroxytetradecanoyl)glucosamine => 2 H+ + 2,3-Bis(3-hydroxytetradecanoyl)-beta-D-glucosaminyl 1-phosphate + UMP  (cytosol)